Carnitine biosynthesis in Mionectes macconnelli

Class: Amine and polyamine biosynthesis. Proteins placed by automatic annotation (unreviewed entries).

Member: trimethyllysine dioxygenase (EC 1.14.11.8). Genes: Tmlhe (MIOMAC_R05255, A0A7K5K711)
  N(6),N(6),N(6)-trimethyl-L-lysine + 2-oxoglutarate + O2 = (3S)-3-hydroxy-N(6),N(6),N(6)-trimethyl-L-lysine + succinate + CO2 [RHEA:14181]
Member: gamma-butyrobetaine dioxygenase (EC 1.14.11.1). Genes: Bbox1 (MIOMAC_R10716, A0A7K5JWH9)
  4-(trimethylamino)butanoate + 2-oxoglutarate + O2 = carnitine + succinate + CO2 [RHEA:24028]
